# Glutathione metabolism - Arvicola amphibius (Eurasian water vole)
KEGG pathway aamp00480
Organism: Arvicola amphibius (Eurasian water vole) (Eukaryotes > Animals > Mammals > Rodents)
Projected from a reference pathway through KEGG orthologs, so not all of it need apply to this organism.
Class: Metabolism > Metabolism of other amino acids

## Glutathione biosynthesis, glutamate => glutathione (module M00118, complete in this genome)
(1) L-Glutamate => gamma-L-Glutamyl-L-cysteine. ATP + L-Glutamate + L-Cysteine <=> ADP + Orthophosphate + gamma-L-Glutamyl-L-cysteine (R00894, EC 6.3.2.2). Catalysed by glutamate---cysteine ligase catalytic subunit: Gclc (119809023); glutamate---cysteine ligase regulatory subunit: Gclm (119800792).
(2) gamma-L-Glutamyl-L-cysteine => Glutathione. ATP + gamma-L-Glutamyl-L-cysteine + Glycine <=> ADP + Orthophosphate + Glutathione (R00497, EC 6.3.2.3). Catalysed by glutathione synthase: Gss (119815766).

## Further reactions
- gamma-L-Glutamyl-L-cysteine => L-Cysteine + 5-Oxoproline. gamma-L-Glutamyl-L-cysteine <=> 5-Oxoproline + L-Cysteine (R02743, EC 4.3.2.9). Catalysed by gamma-glutamylcyclotransferase: Ggct (119807043).
- 5-Oxoproline => L-Glutamate. ATP + 5-Oxoproline + 2 H2O <=> ADP + Orthophosphate + L-Glutamate (R00251, EC 3.5.2.9). Catalysed by 5-oxoprolinase (ATP-hydrolysing): Oplah (119823340).
- NADPH + Glutathione disulfide => NADP+ + Glutathione. 2 Glutathione + NADP+ <=> Glutathione disulfide + NADPH + H+ (R00115, EC 1.8.1.7). Catalysed by glutathione reductase (NADPH): Gsr (119812138).
- Glutathione => Glutathione disulfide. Hydrogen peroxide + 2 Glutathione <=> Glutathione disulfide + 2 H2O (R00274, EC 1.11.1.9). Catalysed by glutathione peroxidase: Gpx8 (119810199), Gpx1 (119810492), Gpx3 (119812831), Gpx7 (119817076), Gpx5 (119817581), Gpx6 (119817662), Gpx2 (119820000).
- Glutathione => Cys-Gly + L-Glutamate. Glutathione + H2O <=> Cys-Gly + L-Glutamate (R00494, EC 3.4.19.13). Catalysed by gamma-glutamyltranspeptidase / glutathione hydrolase: Ggt6 (119813632), Ggt7 (119815490); gamma-glutamyltranspeptidase / glutathione hydrolase / leukotriene-C4 hydrolase: Ggt5 (119822753), Ggt1 (119822755).
- Cys-Gly => Glycine + L-Cysteine. Cys-Gly + H2O <=> L-Cysteine + Glycine (R00899, EC 3.4.11.1, 3.4.11.2). Catalysed by aminopeptidase N: Anpep (119803047); cytosol aminopeptidase: Lap3 (119812248).
- Glutathione + L-Amino acid => (5-L-Glutamyl)-L-amino acid + Cys-Gly. Glutathione + L-Amino acid <=> Cys-Gly + (5-L-Glutamyl)-L-amino acid (R01262, EC 2.3.2.2). Catalysed by gamma-glutamyltranspeptidase / glutathione hydrolase: Ggt6, Ggt7; gamma-glutamyltranspeptidase / glutathione hydrolase / leukotriene-C4 hydrolase: Ggt5, Ggt1.
- (5-L-Glutamyl)-L-amino acid <=> 5-Oxoproline + L-Amino acid (R03749, EC 4.3.2.9). Catalysed by gamma-glutamylcyclotransferase: Ggct.
- Glutathione => Glutathione disulfide. Insulin + 2 Glutathione <=> Reduced insulin + Glutathione disulfide (R02824, EC 1.8.4.2). Catalysed by protein-disulfide reductase (glutathione): Txndc12 (119816127).
- Glutathione => Glutathione disulfide. Lipid hydroperoxide + 2 Glutathione <=> Lipid + Glutathione disulfide + 2 H2O (R03167, EC 1.11.1.12). Catalysed by phospholipid-hydroperoxide glutathione peroxidase: Gpx4 (119820907).
- RX + Glutathione => R-S-Glutathione. RX + Glutathione <=> Halide + R-S-Glutathione (R03522, EC 2.5.1.18). Catalysed by glutathione S-transferase: 119800665, Gstm3 (119800819), 119800820, 119800821, 119800822, 119800823, 119800824, 119800825, 119800828, 119805014, 119805073, Mgst1 (119806887), 119809017, 119809018, 119809423, 119809666, Gsto2 (119810380), Gsto1 (119810407), 119817036, 119822331, 119822623, 119822639, 119822842, 119823006, 119823076, 119826537, Mgst2 (119826538), Mgst3 (119828086); prostaglandin-H2 D-isomerase / glutathione transferase: Hpgds (119807046); glutathione S-transferase kappa 1: Gstk1 (119806933), 119807086, 119819479, 119826793; glutathione S-transferase P: 119817596, 119821268, 119823311; glutathione transferase: Lancl1 (119821548).
- R-S-Glutathione => R-S-Cysteinylglycine + L-Glutamate. R-S-Glutathione + H2O <=> R-S-Cysteinylglycine + L-Glutamate (R03916, EC 2.3.2.2). Catalysed by gamma-glutamyltranspeptidase / glutathione hydrolase: Ggt6, Ggt7; gamma-glutamyltranspeptidase / glutathione hydrolase / leukotriene-C4 hydrolase: Ggt5, Ggt1.
- R-S-Cysteinylglycine => S-Substituted L-cysteine + Glycine. R-S-Cysteinylglycine + H2O <=> S-Substituted L-cysteine + Glycine (R04951, EC 3.4.11.1, 3.4.11.2). Catalysed by aminopeptidase N: Anpep; cytosol aminopeptidase: Lap3.
- Glutathione => Glutathione disulfide. Protein dithiol + Glutathione disulfide <=> Protein disulfide + 2 Glutathione (R03915, EC 1.8.4.2). Catalysed by protein-disulfide reductase (glutathione): Txndc12.
- Glutathione <=> Cys-Gly + 5-Oxoproline (R11861, EC 4.3.2.7). Catalysed by glutathione-specific gamma-glutamylcyclotransferase: Chac2 (119805086), Chac1 (119814987).
- Glutathione => Glutathione disulfide. 2 Glutathione + ROOH <=> Glutathione disulfide + H2O + ROH (R12578, EC 1.11.1.27). Catalysed by peroxiredoxin 6: Prdx6 (119827423).
- Spermidine => Spermine. S-Adenosylmethioninamine + Spermidine <=> 5'-Methylthioadenosine + Spermine (R02869, EC 2.5.1.22). Catalysed by spermine synthase: Sms (119805072), 119826682.
- Tryparedoxin => Tryparedoxin disulfide. 2'-Deoxyribonucleoside diphosphate + Tryparedoxin disulfide + H2O <=> Ribonucleoside diphosphate + Tryparedoxin (R08363, EC 1.17.4.1). Catalysed by ribonucleoside-diphosphate reductase subunit M1: Rrm1 (119824709); ribonucleoside-diphosphate reductase subunit M2: Rrm2 (119807655), Rrm2b (119822934).
- Trypanothione => Trypanothione disulfide. 2'-Deoxyribonucleoside diphosphate + Trypanothione disulfide + H2O <=> Ribonucleoside diphosphate + Trypanothione (R08364, EC 1.17.4.1). Catalysed by ribonucleoside-diphosphate reductase subunit M1: Rrm1; ribonucleoside-diphosphate reductase subunit M2: Rrm2, Rrm2b.
- NADP+ => NADPH. Isocitrate + NADP+ <=> 2-Oxoglutarate + CO2 + NADPH + H+ (R00267, EC 1.1.1.42). Catalysed by isocitrate dehydrogenase: Idh2 (119803031), Idh1 (119820534).
- NADP+ => NADPH. 6-Phospho-D-gluconate + NADP+ <=> D-Ribulose 5-phosphate + CO2 + NADPH + H+ (R01528, EC 1.1.1.44). Catalysed by 6-phosphogluconate dehydrogenase: Pgd (119816225).
- NADP+ => NADPH. beta-D-Glucose 6-phosphate + NADP+ <=> D-Glucono-1,5-lactone 6-phosphate + NADPH + H+ (R02736, EC 1.1.1.363, 1.1.1.49). Catalysed by glucose-6-phosphate 1-dehydrogenase: G6pd (119804667).
- L-Ornithine => Putrescine. L-Ornithine <=> Putrescine + CO2 (R00670, EC 4.1.1.17). Catalysed by ornithine decarboxylase: Odc1 (119806961), 119817930.
- Putrescine => Spermidine. S-Adenosylmethioninamine + Putrescine <=> 5'-Methylthioadenosine + Spermidine (R01920, EC 2.5.1.16). Catalysed by spermidine synthase: 119807971, Srm (119816682).
- Cadaverine => Aminopropylcadaverine. S-Adenosylmethioninamine + Cadaverine <=> 5'-Methylthioadenosine + Aminopropylcadaverine (R08359, EC 2.5.1.16). Catalysed by spermidine synthase: 119807971, Srm.

## Modules complete in this genome
- Glutathione biosynthesis, glutamate => glutathione (M00118)
